Organism: Thermomonospora umbrina. Proteins placed by automatic annotation (unreviewed entries).

Sub-pathway: 2-oxobutanoate from pyruvate
Step 1 of 3: (R)-citramalate synthase (EC 2.3.3.21). Genes: DFJ69_4475 (A0A3D9STN7)
  pyruvate + acetyl-CoA + H2O = (3R)-citramalate + CoA + H(+) [RHEA:19045]

Sub-pathway: L-isoleucine from 2-oxobutanoate
Step 1 of 4: acetolactate synthase (EC 2.2.1.6). Genes: DFJ69_4464 (A0A3D9SSL4), DFJ69_4463 (A0A3D9T144)
  2 pyruvate + H(+) = (2S)-2-acetolactate + CO2 [RHEA:25249]
Step 2 of 4: ketol-acid reductoisomerase (NADP(+)) (EC 1.1.1.86); ketol-acid reductoisomerase [NAD(P)(+)] (EC 1.1.1.383). Genes: ilvC (DFJ69_4465, A0A3D9STM5)
  (2R)-2,3-dihydroxy-3-methylbutanoate + NADP(+) = (2S)-2-acetolactate + NADPH + H(+) [RHEA:22068]
  (2R,3R)-2,3-dihydroxy-3-methylpentanoate + NADP(+) = (S)-2-ethyl-2-hydroxy-3-oxobutanoate + NADPH + H(+) [RHEA:13493]
Step 3 of 4: dihydroxy-acid dehydratase (EC 4.2.1.9). Genes: ilvD (DFJ69_1105, A0A3D9SIG1)
  (2R,3R)-2,3-dihydroxy-3-methylpentanoate = (S)-3-methyl-2-oxopentanoate + H2O [RHEA:27694]
  (2R)-2,3-dihydroxy-3-methylbutanoate = 3-methyl-2-oxobutanoate + H2O [RHEA:24809]
Step 4 of 4: branched-chain-amino-acid transaminase (EC 2.6.1.42). Genes: DFJ69_4474 (A0A3D9SSM3)
  L-leucine + 2-oxoglutarate = 4-methyl-2-oxopentanoate + L-glutamate [RHEA:18321]
  L-valine + 2-oxoglutarate = 3-methyl-2-oxobutanoate + L-glutamate [RHEA:24813]
  L-isoleucine + 2-oxoglutarate = (S)-3-methyl-2-oxopentanoate + L-glutamate [RHEA:24801]

Pathway: L-isoleucine biosynthesis (amino-acid biosynthesis) in Thermomonospora umbrina.
